Transport, extracellular in Anaerocolumna aminovalerica DSM 1283
Subsystem of EMBL GEMs Anaerocolumna aminovalerica DSM 1283, a genome-scale metabolic model of Anaerocolumna aminovalerica DSM 1283. It holds 30 reactions and 10 genes.
The model file names no subsystems; reactions are grouped by the subsystem or pathway that their identifiers have in BiGG, VMH, KEGG or MetaCyc, so a group may be only a fragment of its pathway.

1. Acetoacetate transport via proton symport (ACACt2)
   Acetoacetate [extracellular space] + H+ [extracellular space] <=> Acetoacetate [cytosol] + H+ [cytosol]

2. Acetaldehyde reversible transport (ACALDt)
   Acetaldehyde [extracellular space] <=> Acetaldehyde [cytosol]
   Genes: none (spontaneous)

3. L alanine reversible transport via proton symport (ALAt2r)
   L-Alanine [extracellular space] + H+ [extracellular space] <=> L-Alanine [cytosol] + H+ [cytosol]
   Genes: WP_091687372.1

4. Alanine-Sodium symporter (ALAt4)
   L-Alanine [extracellular space] + Sodium [extracellular space] => L-Alanine [cytosol] + Sodium [cytosol]
   Genes: WP_091687372.1

5. Benzoate transport (diffusion) (BZt)
   Benzoate [extracellular space] <=> Benzoate [cytosol]
   Genes: none (spontaneous)

6. Lysine/Cadaverine antiporter (CADVt)
   1,5-Diaminopentane [cytosol] + H+ [extracellular space] + L-Lysine [extracellular space] => H+ [cytosol] + L-Lysine [cytosol] + 1,5-Diaminopentane [extracellular space]

7. CO2 transporter via diffusion (CO2t)
   CO2 [extracellular space] <=> CO2 [cytosol]
   Genes: none (spontaneous)

8. D lactate transport via proton symport (D_LACt2)
   H+ [extracellular space] + D-Lactate [extracellular space] <=> H+ [cytosol] + D-Lactate [cytosol]

9. Deoxyribose transport via ABC system (DRIBabc)
   ATP [cytosol] + H2O [cytosol] + Deoxyribose [extracellular space] => ADP [cytosol] + H+ [cytosol] + Phosphate [cytosol] + Deoxyribose [cytosol]

10. D-glucose transport in via proton symport (GLCt2)
   D-Glucose [extracellular space] + H+ [extracellular space] => D-Glucose [cytosol] + H+ [cytosol]
   Genes: WP_091684188.1

11. Glyceraldehyde facilitated diffusion (GLYALDt)
   D-Glyceraldehyde [extracellular space] <=> D-Glyceraldehyde [cytosol]
   Genes: WP_091683819.1

12. Glycerol transport via channel (GLYCt)
   Glycerol [cytosol] <=> Glycerol [extracellular space]
   Genes: WP_091683819.1

13. Glycine reversible transport via proton symport (GLYt2r)
   Glycine [extracellular space] + H+ [extracellular space] <=> Glycine [cytosol] + H+ [cytosol]
   Genes: WP_091687372.1

14. Guanine reversible transport via proton symport (GUAt2r)
   Guanine [extracellular space] + H+ [extracellular space] => Guanine [cytosol] + H+ [cytosol]
   Genes: WP_091687594.1

15. H2O transport via diffusion (H2Ot)
   H2O [extracellular space] <=> H2O [cytosol]
   Genes: none (spontaneous)

16. H2St
   Hydrogen sulfide [extracellular space] <=> Hydrogen sulfide [cytosol]
   Genes: none (spontaneous)

17. Hypoxanthine reversible transport via proton symport (HXANt2r)
   H+ [extracellular space] + Hypoxanthine [extracellular space] => H+ [cytosol] + Hypoxanthine [cytosol]
   Genes: WP_091687594.1

18. L-idonate transport via proton symport, reversible (IDONt2r), EC 3.6.3
   H+ [extracellular space] + L-Idonate [extracellular space] <=> H+ [cytosol] + L-Idonate [cytosol]
   Genes: WP_091686570.1

19. Potassium reversible transport  via proton symport (Kt2r)
   H+ [extracellular space] + Potassium [extracellular space] => H+ [cytosol] + Potassium [cytosol]
   Genes: WP_091684864.1 or (WP_091684864.1 and WP_091684866.1)

20. D mannose transport in via proton symport (MANt2)
   H+ [extracellular space] + D-Mannose [extracellular space] => H+ [cytosol] + D-Mannose [cytosol]
   Genes: WP_091684188.1

21. Nicotinic acid transport (NACt)
   Nicotinate [extracellular space] => Nicotinate [cytosol]

22. Sodium proton antiporter  HNA is 11 (NAt3_1)
   Sodium [cytosol] + H+ [extracellular space] => H+ [cytosol] + Sodium [extracellular space]
   Genes: WP_091684187.1

23. Nicotinamide acid uptake (NCAMUP)
   Nicotinamide [extracellular space] => Nicotinamide [cytosol]

24. Ammonia reversible transport (NH4t)
   Ammonium [extracellular space] <=> Ammonium [cytosol]
   Genes: none (spontaneous)

25. O2 transport  diffusion (O2t)
   O2 [extracellular space] <=> O2 [cytosol]
   Genes: none (spontaneous)

26. Phosphate reversible transport via symport (PIt2r)
   H+ [extracellular space] + Phosphate [extracellular space] <=> H+ [cytosol] + Phosphate [cytosol]
   Genes: WP_091684672.1

27. Putrescine/ornithine antiporter (PTRCORNt7)
   Ornithine [cytosol] + Putrescine [extracellular space] <=> Putrescine [cytosol] + Ornithine [extracellular space]
   Genes: WP_091683803.1

28. Spermidine transport out via proton antiport (SPMDt3)
   Spermidine [cytosol] + H+ [extracellular space] => H+ [cytosol] + Spermidine [extracellular space]

29. Succinate transport via proton symport (SUCCt2r)
   H+ [extracellular space] + Succinate [extracellular space] <=> H+ [cytosol] + Succinate [cytosol]

30. Urea transport via facilitate diffusion (UREAt)
   Urea [extracellular space] <=> Urea [cytosol]
   Genes: WP_091683819.1